Path2Models BMID000000142606: Glycolysis / Gluconeogenesis
Organism: Candidatus Nitrosopumilus sp. AR2
24 reactions and 19 genes.
The model assigns no subsystems; reactions are grouped by the KEGG pathway of their KEGG reaction, so a group may be only a fragment of its pathway. Arrows are two-way because the pipeline did not curate directions.

1. D-fructose-1,6-bisphosphate D-glyceraldehyde-3-phosphate-lyase (glycerone-phosphate-forming) (MNXR2184_i), EC 4.1.2.13
   D-fructofuranose 1,6-bisphosphate(4-) <=> D-glyceraldehyde 3-phosphate + glycerone phosphate  (intracellular)
   Genes: NSED_RS02860 or fbp

2. D-glyceraldehyde-3-phosphate aldose-ketose-isomerase (MNXR5115_i), EC 5.3.1.1
   glycerone phosphate <=> D-glyceraldehyde 3-phosphate  (intracellular)
   Genes: tpiA

3. ethanol:NAD+ oxidoreductase (MNXR648_i), EC 1.1.1.1, 1.1.1.6, 1.1.1.71, 1.1.1.78
   H(+) + NADH(2-) + acetaldehyde <=> ethanol + NAD(+)  (intracellular)
   Genes: NSED_RS02690 or NSED_RS06850

4. Ethanol:NADP+ oxidoreductase (MNXR649_i), EC 1.1.1.1, 1.1.1.184, 1.1.1.191, 1.1.1.2, 1.1.1.21, 1.1.1.215, 1.1.1.263, 1.1.1.265, 1.1.1.283, 1.1.1.71, 1.1.1.72, 1.1.1.79, 1.1.1.91
   H(+) + NADPH + acetaldehyde <=> ethanol + NADP(+)  (intracellular)
   Genes: NSED_RS02690 or NSED_RS06850

5. ethanol:cytochrome c oxidoreductase (MNXR59803_i), EC 1.1.2.8
   2 H(+) + 2 ferrocytochrome c + acetaldehyde <=> 2 ferricytochrome c + ethanol  (intracellular)
   Genes: NSED_RS02690 or NSED_RS06850

6. ethanol:cytochrome c oxidoreductase (MNXR61040_i), EC 1.1.2.7
   2 H(+) + 2 a reduced cytochrome cL + acetaldehyde <=> ethanol + 2 Cytochrome cL  (intracellular)
   Genes: NSED_RS02690 or NSED_RS06850

7. enzyme N6-(dihydrolipoyl)lysine:NAD+ oxidoreductase (MNXR60456_i), EC 1.8.1.4
   H(+) + NADH(2-) + Enzyme N6-(lipoyl)lysine <=> dihydrolipoylprotein + NAD(+)  (intracellular)
   Genes: NSED_RS02200 or NSED_RS02205

8. D-Fructose-1,6-bisphosphate 1-phosphohydrolase (MNXR39683_i), EC 3.1.3.11
   H2O + D-fructofuranose 1,6-bisphosphate(4-) <=> beta-D-fructofuranose 6-phosphate(2-) + phosphate  (intracellular)
   Genes: fbp

9. alpha-D-Glucose 6-phosphate ketol-isomerase (MNXR35757_i), EC 5.3.1.9
   beta-D-fructofuranose 6-phosphate(2-) <=> alpha-D-glucose 6-phosphate(2-)  (intracellular)
   Genes: NSED_RS00500

10. alpha-D-Glucose 1-phosphate 1,6-phosphomutase (MNXR34277_i), EC 5.4.2.10, 5.4.2.2, 5.4.2.5, 5.4.2.6, 5.4.2.8
   alpha-D-glucose 6-phosphate(2-) <=> alpha-D-glucose 1-phosphate(2-)  (intracellular)
   Genes: glmM

11. alpha-D-Glucose 6-phosphate ketol-isomerase (MNXR6501_i), EC 5.1.3.15, 5.3.1.9
   alpha-D-glucose 6-phosphate(2-) <=> beta-D-glucose 6-phosphate(2-)  (intracellular)
   Genes: NSED_RS00500

12. D-glucose-6-phosphate aldose-ketose-isomerase (MNXR31472_i), EC 5.3.1.9
   beta-D-fructofuranose 6-phosphate(2-) <=> beta-D-glucose 6-phosphate(2-)  (intracellular)
   Genes: NSED_RS00500

13. ATP:D-fructose-6-phosphate 1-phosphotransferase (MNXR39694_i), EC 2.7.1.11
   H(+) + D-fructofuranose 1,6-bisphosphate(4-) + ADP <=> ATP + beta-D-fructofuranose 6-phosphate(2-)  (intracellular)
   Genes: fbp

14. ADP:D-fructose-6-phosphate 1-phosphotransferase (MNXR39702_i), EC 2.7.1.146
   H(+) + AMP + D-fructofuranose 1,6-bisphosphate(4-) <=> ADP + beta-D-fructofuranose 6-phosphate(2-)  (intracellular)
   Genes: fbp

15. ATP:3-phospho-D-glycerate 1-phosphotransferase (MNXR4189_i), EC 2.7.2.3
   3-phosphonato-D-glyceroyl phosphate(4-) + ADP <=> 3-phospho-D-glycerate + ATP  (intracellular)
   Genes: NSED_RS02565

16. 2-Phospho-D-glycerate 2,3-phosphomutase (MNXR4195_i), EC 5.4.2.1, 5.4.2.4
   3-phospho-D-glycerate <=> 2-phospho-D-glycerate  (intracellular)
   Genes: NSED_RS00380 or NSED_RS02770

17. 2-phospho-D-glycerate hydro-lyase (phosphoenolpyruvate-forming) (MNXR1898_i), EC 4.2.1.11
   H2O + phosphoenolpyruvate <=> 2-phospho-D-glycerate  (intracellular)
   Genes: eno

18. pyruvate:thiamin diphosphate acetaldehydetransferase (decarboxylating) (MNXR59103_i), EC 1.2.4.1, 2.2.1.6, 4.1.1.1
   H(+) + H(+) + pyruvate + Thiamine diphosphate <=> CO(2) + 2-Hydroxyethyl-ThPP  (intracellular)
   Genes: ilvN or ilvB

19. ATP:oxaloacetate carboxy-lyase (transphosphorylating;phosphoenolpyruvate-forming) (MNXR4383_i), EC 4.1.1.49
   CO(2) + ADP + phosphoenolpyruvate <=> ATP + oxaloacetate  (intracellular)
   Genes: pckA

20. GTP:oxaloacetate carboxy-lyase (adding GTP;phosphoenolpyruvate-forming) (MNXR55831_i), EC 4.1.1.32
   H(+) + oxaloacetate + GTP <=> CO(2) + GDP(2-) + phosphoenolpyruvate  (intracellular)
   Genes: pckA

21. ITP:oxaloacetate carboxy-lyase (adding ITP; phosphoenolpyruvate-forming) (MNXR57656_i), EC 4.1.1.32, 4.1.1.49
   H(+) + CO(2) + phosphoenolpyruvate + IDP <=> ITP(3-) + oxaloacetate  (intracellular)
   Genes: pckA

22. ATP:pyruvate 2-O-phosphotransferase (MNXR4545_i), EC 2.7.1.40
   pyruvate + ATP <=> H(+) + ADP + phosphoenolpyruvate  (intracellular)
   Genes: ndk

23. Acetate:CoA ligase (AMP-forming) (MNXR453_i), EC 6.2.1.1
   diphosphate(3-) + AMP + acetyl-CoA(4-) <=> CoA + acetate + ATP  (intracellular)
   Genes: acs or NSED_RS04890

24. Acetate:CoA ligase (ADP-forming) (MNXR9724_i), EC 6.2.1.13
   CoA + acetate + ATP <=> acetyl-CoA(4-) + ADP + phosphate  (intracellular)
   Genes: acs or NSED_RS04890

Genes: NSED_RS02860, fbp, NSED_RS02690, NSED_RS06850, eno, NSED_RS00380, NSED_RS02770, tpiA, NSED_RS00500, glmM, NSED_RS02565, pckA, acs, NSED_RS04890, ilvN, ilvB, ndk, NSED_RS02200, NSED_RS02205